Vesicle trafficking > post-Golgi trafficking > target membrane fusion > membrane fusion complexes > Qb-type SNARE components
Lupinus albus, MapMan bin assignment (PLAZA 5.0)

Identifier: 22.3.5.1.2
Parent bin: Vesicle trafficking > post-Golgi trafficking > target membrane fusion > membrane fusion complexes
Child terms with annotated genes: Vesicle trafficking > post-Golgi trafficking > target membrane fusion > membrane fusion complexes > Qb-type SNARE components > VTI-group component (4); Vesicle trafficking > post-Golgi trafficking > target membrane fusion > membrane fusion complexes > Qb-type SNARE components > membrin-group component (2); Vesicle trafficking > post-Golgi trafficking > target membrane fusion > membrane fusion complexes > Qb-type SNARE components > GOS-group component (4); Vesicle trafficking > post-Golgi trafficking > target membrane fusion > membrane fusion complexes > Qb-type SNARE components > NPSN-group component (7); Vesicle trafficking > post-Golgi trafficking > target membrane fusion > membrane fusion complexes > Qb-type SNARE components > Sec20-group component (1)

Vesicle trafficking > post-Golgi trafficking > target membrane fusion > membrane fusion complexes > Qb-type SNARE components > VTI-group component (4):
- Lalb_Chr04g0255871
- Lalb_Chr10g0098471
- Lalb_Chr02g0159161
- Lalb_Chr06g0175171

Vesicle trafficking > post-Golgi trafficking > target membrane fusion > membrane fusion complexes > Qb-type SNARE components > membrin-group component (2):
Lalb_Chr17g0348151, Lalb_Chr10g0106501

Vesicle trafficking > post-Golgi trafficking > target membrane fusion > membrane fusion complexes > Qb-type SNARE components > GOS-group component (4):
Lalb_Chr07g0190121, Lalb_Chr14g0374041, Lalb_Chr19g0127351, Lalb_Chr25g0278961

Vesicle trafficking > post-Golgi trafficking > target membrane fusion > membrane fusion complexes > Qb-type SNARE components > NPSN-group component (7):
Lalb_Chr05g0220811, Lalb_Chr07g0181741, Lalb_Chr08g0233011, Lalb_Chr09g0324041, Lalb_Chr11g0073541, Lalb_Chr16g0386331, Lalb_Chr23g0276051

Vesicle trafficking > post-Golgi trafficking > target membrane fusion > membrane fusion complexes > Qb-type SNARE components > Sec20-group component (1):
Lalb_Chr06g0169571
